Ergosterol biosynthesis in Metschnikowia bicuspidata

Class: Steroid metabolism. Proteins placed by automatic annotation (unreviewed entries).

Sub-pathway: ergosterol from zymosterol
Step 1 of 5: sterol 24-C-methyltransferase (EC 2.1.1.41). Genes: METBISCDRAFT_14664 (A0A4V1J2F4)
  zymosterol + S-adenosyl-L-methionine = fecosterol + S-adenosyl-L-homocysteine + H(+) [RHEA:21128]

Not placed at a step:
Other members. Genes: METBISCDRAFT_21222 (A0A4P9ZKI4)
